Carbohydrate metabolism > starch metabolism > biosynthesis > plastidial phosphoglucomutase
Oropetium thomaeum, MapMan bin assignment (PLAZA 5.0)

Identifier: 3.2.2.2
Parent bin: Carbohydrate metabolism > starch metabolism > biosynthesis

Genes assigned to this bin (1):
- Ot_Chr1_g26593
